Organism: Homo sapiens
Evidence: text mining, prediction, high-throughput screens or automatic expansion of pathway diagrams; not curated as such by hand

Text-mined or predicted regulation:
Transcription factors without a cited paper, each regulates transcription of [this gene product]: CEBPA, CTCF, FOS, FOXA1, TFAP2C [PAZAR, DoRothEA confidence D]; STAT1 [JASPAR, PAZAR, DoRothEA confidence C]; TCF4 [ENCODE-proximal]

Intercellular roles and location: intracellular

Target: C2CD4A
Identifier: Q8NCU7
Protein name: C2 calcium-dependent domain-containing protein 4A